Organism: Roseovarius bejariae. Proteins placed by automatic annotation (unreviewed entries).

Sub-pathway: L-serine from 3-phospho-D-glycerate
Step 1 of 3: phosphoglycerate dehydrogenase (EC 1.1.1.95); 2-oxoglutarate reductase (EC 1.1.1.399). Genes: FDP25_08025 (A0A844CL48)
  (2R)-3-phosphoglycerate + NAD(+) = 3-phosphooxypyruvate + NADH + H(+) [RHEA:12641]
  (R)-2-hydroxyglutarate + NAD(+) = 2-oxoglutarate + NADH + H(+) [RHEA:49612]
Step 2 of 3: phosphoserine transaminase (EC 2.6.1.52). Genes: FDP25_08020 (A0A844CJ67)
  O-phospho-L-serine + 2-oxoglutarate = 3-phosphooxypyruvate + L-glutamate [RHEA:14329]
Step 3 of 3: phosphoserine phosphatase (EC 3.1.3.3). Genes: serB (FDP25_08005, A0A844D2B9)
  O-phospho-D-serine + H2O = D-serine + phosphate [RHEA:24873]
  O-phospho-L-serine + H2O = L-serine + phosphate [RHEA:21208]

Pathway: L-serine biosynthesis (amino-acid biosynthesis) in Roseovarius bejariae.
